A KEGG organism pathway
Organism: Brevibacterium sp. CS2 (Prokaryotes > Bacteria > Actinomycetota > Brevibacterium)
Projected from a reference pathway through KEGG orthologs, so not all of it need apply to this organism.

## Genes
* FDF13_11695: anthranilate synthase component I [K01657; EC 4.1.3.27]
* FDF13_12730: 3-deoxy-7-phosphoheptulonate synthase class II [K01626; EC 2.5.1.54]
* pdxH (FDF13_09775): pyridoxamine 5'-phosphate oxidase [K20262; EC 1.10.3.16]
* FDF13_11600: amino acid ABC transporter substrate-binding protein [K01999]
* FDF13_11580: branched-chain amino acid ABC transporter permease [K01997]
* FDF13_11585: branched-chain amino acid ABC transporter permease [K01998]
* FDF13_11590: ABC transporter ATP-binding protein [K01995]
* FDF13_11595: ABC transporter ATP-binding protein [K01996]
* FDF13_00600: long-chain fatty acid--CoA ligase [K01897; EC 6.2.1.3]
* FDF13_02510: long-chain fatty acid--CoA ligase [K01897; EC 6.2.1.3]
* FDF13_12185: long-chain fatty acid--CoA ligase [K01897; EC 6.2.1.3]
* FDF13_12900: acyl-CoA synthetase [K01897; EC 6.2.1.3]
* FDF13_12905: long-chain fatty acid--CoA ligase [K01897; EC 6.2.1.3]
* FDF13_12945: long-chain fatty acid--CoA ligase [K01897; EC 6.2.1.3]
* FDF13_01280: Crp/Fnr family transcriptional regulator [K10914]
* FDF13_11210: DMT family transporter [K09936]
* FDF13_05215: peptide ABC transporter substrate-binding protein [K02035]
* FDF13_05375: peptide ABC transporter substrate-binding protein [K02035]
* FDF13_06880: ABC transporter substrate-binding protein [K02035]
* FDF13_07340: ABC transporter substrate-binding protein [K02035]
* FDF13_07670: ABC transporter substrate-binding protein [K02035]
* FDF13_05220: ABC transporter permease [K02033]
* FDF13_05380: ABC transporter permease [K02033]
* FDF13_06875: ABC transporter permease [K02033]
* FDF13_07345: ABC transporter permease [K02033]
* FDF13_07675: ABC transporter permease [K02033]
* FDF13_05225: ABC transporter permease [K02034]
* FDF13_05385: ABC transporter permease [K02034]
* FDF13_06870: ABC transporter permease subunit [K02034]
* FDF13_07350: ABC transporter permease [K02034]
* FDF13_07680: ABC transporter permease [K02034]
* FDF13_05230: ABC transporter ATP-binding protein [K02031]
* FDF13_05285: ABC transporter ATP-binding protein [K02031]
* FDF13_06865: ABC transporter ATP-binding protein [K02031]
* FDF13_07355: ABC transporter ATP-binding protein [K02031]
* FDF13_07685: ABC transporter ATP-binding protein [K02031]
* FDF13_09055: ABC transporter ATP-binding protein [K02031]
* yidC (FDF13_03945): membrane protein insertase YidC [K03217]
* secE (FDF13_00560): preprotein translocase subunit SecE [K03073]
* secG (FDF13_11515): preprotein translocase subunit SecG [K03075]
* secY (FDF13_00340): preprotein translocase subunit SecY [K03076]
* FDF13_11945: preprotein translocase subunit YajC [K03210]
* secA (FDF13_08285): preprotein translocase subunit SecA [K03070; EC 7.4.2.8]
* FDF13_11065: accessory Sec system translocase SecA2 [K03070; EC 7.4.2.8]
* ftsY (FDF13_13770): signal recognition particle-docking protein FtsY [K03110]
* FDF13_13755: signal recognition particle protein [K03106; EC 3.6.5.4]

This pathway is Quorum sensing - Brevibacterium sp. CS2.
KEGG pathway bri02024
Class: Cellular Processes > Cellular community - prokaryotes
